7-cyano-7-deazaguanine biosynthesis in Haliangium ochraceum DSM 14365

Class: Purine metabolism. Proteins placed by automatic annotation (unreviewed entries).

Member: 6-carboxytetrahydropterin synthase (EC 4.1.2.50). Genes: Hoch_0540 (D0LLG1), Hoch_3503 (D0LW73), Hoch_5497 (D0LZK1)
  7,8-dihydroneopterin 3'-triphosphate + H2O = 6-carboxy-5,6,7,8-tetrahydropterin + triphosphate + acetaldehyde + 2 H(+) [RHEA:27966]
Member: 7-carboxy-7-deazaguanine synthase (EC 4.3.99.3). Genes: queE (Hoch_2111, D0LGT4)
  6-carboxy-5,6,7,8-tetrahydropterin + H(+) = 7-carboxy-7-carbaguanine + NH4(+) [RHEA:27974]
